AMP biosynthesis via salvage pathway in Streptomyces qinzhouensis

Class: Purine metabolism. Proteins placed by automatic annotation (unreviewed entries).

Sub-pathway: AMP from ADP
Step 1 of 1: adenylate kinase (EC 2.7.4.3). Genes: adk (FQU76_20815, A0A5B8JLX0)
  AMP + ATP = 2 ADP [RHEA:12973]

Sub-pathway: AMP from adenine
Step 1 of 1: adenine phosphoribosyltransferase (EC 2.4.2.7). Genes: apt (FQU76_04330, A0A5B8ID18)
  AMP + diphosphate = 5-phospho-alpha-D-ribose 1-diphosphate + adenine [RHEA:16609]
